MapMan bin: Protein biosynthesis > aminoacyl-tRNA synthetase activities > asparagine-tRNA ligase
Species: Oryza sativa Japonica Group
Database: MapMan bin assignment (MapMan store resource 541)
Identifier: 17.2.3
Parent bin: Protein biosynthesis > aminoacyl-tRNA synthetase activities

Genes assigned to this bin (3):
- LOC4325717 (asparagine--tRNA ligase, cytoplasmic 3)
- LOC4343250 (asparagine--tRNA ligase, chloroplastic/mitochondrial)
- LOC4352065 (asparagine--tRNA ligase, cytoplasmic 2)
